Organism: Alteromonas pelagimontana. Proteins placed by automatic annotation (unreviewed entries).

Sub-pathway: xanthine from guanine
Step 1 of 1: guanine deaminase (EC 3.5.4.3). Genes: guaD (CA267_001435, A0A6M4MA55)
  guanine + H2O + H(+) = xanthine + NH4(+) [RHEA:14665]

Pathway: guanine degradation (purine metabolism) in Alteromonas pelagimontana.
